Pathway: Ras signaling pathway - Phyllostomus hastatus (greater spear-nosed bat)
KEGG pathway phas04014
Organism: Phyllostomus hastatus (greater spear-nosed bat) (Eukaryotes > Animals > Mammals > Chiroptera)
Projected from a reference pathway through KEGG orthologs, so not all of it need apply to this organism.
Class: Environmental Information Processing > Signal transduction

The Ras proteins are GTPases that function as molecular switches for signaling pathways regulating cell proliferation, survival, growth, migration, differentiation or cytoskeletal dynamism. Ras proteins transduce signals from extracellular growth factors by cycling between inactive GDP-bound and active GTP-bound states. The exchange of GTP for GDP on RAS is regulated by guanine nucleotide exchange factors (GEFs) and GTPase-activating proteins (GAPs). Activated RAS (RAS-GTP) regulates multiple cellular functions through effectors including Raf, phosphatidylinositol 3-kinase (PI3K) and Ral guanine nucleotide-dissociation stimulator (RALGDS).

## Interactions and regulation (reference wiring, genes placed by orthology)
GDP binds HRAS group (HRAS, KRAS, NRAS, MRAS, RRAS, RRAS2).
NF1 activates HRAS group.
HRAS group activates RASSF1, RASSF5, TIAM1, PIK3CA group (PIK3CA, PIK3CB, PIK3CD, PIK3R1, PIK3R2, 123832298 [PIK3R1_2_3]), AFDN, RAF1, RALGDS, RGL1, RGL2, PLCE1, RIN1 and RALBP1.
HRAS group inhibits BRAP and RAPGEF5.
RASSF5 activates STK4.
RASSF1 activates STK4 and TIAM1.
RASSF1 binds RASSF5.
STK4 binds STK4.
TIAM1 activates RAC1/RAC2/RAC3.
RAC1/RAC2/RAC3 activates PAK1 group (PAK1, PAK2, PAK3, PAK4, PAK5, 123825630 [PAK1], 123808510 [PAK6]) and RHOA/123824520 [RHOA].
PIK3CA group activates RAC1/RAC2/RAC3.
PIK3CA group activates Phosphatidylinositol-3,4,5-trisphosphate.
Phosphatidylinositol-3,4,5-trisphosphate activates TIAM1 and AKT1/AKT2/AKT3.
AKT1/AKT2/AKT3 activates IKBKG/CHUK/IKBKB.
AKT1/AKT2/AKT3 inhibits BAD and RALGAPA2/RALGAPA1/RALGAPB by phosphorylation.
AKT1/AKT2/AKT3 inhibits FOXO4.
BAD inhibits BCL2L1.
IKBKG/CHUK/IKBKB activates NFKB1/RELA.
RALGAPA2/RALGAPA1/RALGAPB inhibits RALA/RALB/123806644 [RALA].
RALA/RALB/123806644 [RALA] activates MAPK10/MAPK9/MAPK8, EXOC2, PLD2/PLD1 and RALBP1.
EXOC2 activates TBK1.
TBK1 activates REL.
RALBP1 activates CDC42 and RAC1/RAC2/RAC3.
CDC42 activates MAPK10/MAPK9/MAPK8.
FOXO4 activates FASLG.
RGL2 activates RALA/RALB/123806644 [RALA].
RGL1 activates RALA/RALB/123806644 [RALA].
RALGDS activates RALA/RALB/123806644 [RALA].
RAF1 activates MAP2K1/MAP2K2 by phosphorylation.
MAP2K1/MAP2K2 activates MAPK1/MAPK3 by phosphorylation.
MAPK1/MAPK3 activates PLA1A group (PLA1A, PLA2G12A, PLA2G3, PLA2G12B, PLA2G1B, PLA2G2D, PLA2G2A, PLA2G2E, PLA2G2F, PLA2G2C, PLA2G4B, PLA2G4E, PLA2G4F, PLA2G4D, PLA2G4A, PLA2G6, 123806278 [PLA2G], 123831548 [PLA2G], 123832120 [PLA2G], 123832149 [PLA2G], 123829227 [PLA2G16], 123829356 [PLA2G16], 123829488 [PLA2G16]), ELK1 and ETS1/ETS2.
RAPGEF5 activates RAP1A/RAP1B.
BRAP inhibits KSR1/KSR2.
PLCE1 activates Diacylglycerol and D-myo-Inositol 1,4,5-trisphosphate.
Diacylglycerol activates PRKCA/PRKCB/PRKCG.
RALBP1 activates ARF6.
ARF6 activates RAC1.
RIN1 activates ABL1/ABL2 and RAB5A group (RAB5A, RAB5B, RAB5C, 123815479 [RAB5A]).
RASA1 group (RASA1, RASA2, RASA3, RASA4B, SYNGAP1, RASAL1, RASAL2, RASAL3) activates HRAS group.
EGF group (EGF, TGFA, FGF1, FGF2, FGF20, FGF7, FGF18, FGF6, FGF22, FGF10, FGF9, FGF16, FGF17, FGF8, FGF3, FGF4, FGF5, FGF19, FGF21, FGF23, NGF, BDNF, NTF3, NTF4, INS, IGF1, IGF2, PDGFA, PDGFB, PDGFD, PDGFC, CSF1, KITLG, FLT3LG, VEGFA, VEGFB, PGF, VEGFC, VEGFD, HGF, ANGPT1, ANGPT2, ANGPT4, EFNA4, EFNA3, EFNA1, EFNA2, EFNA5) activates EGFR group (EGFR, FGFR1, FGFR2, FGFR3, FGFR4, NGFR, NTRK1, NTRK2, INSR, IGF1R, PDGFRA, PDGFRB, CSF1R, KIT, FLT3, FLT1, FLT4, KDR, MET, TEK, EPHA2).
EGFR group activates SHC1 group (SHC1, SHC2, SHC3, SHC4).
SHC1 group binds GRB2.
GRB2 binds GAB1/GAB2 and PTPN11.
GRB2 activates SOS2/SOS1.
SOS2/SOS1 activates HRAS group.
123816833 [TRAV] activates 123811734 [ZAP70].
123811734 [ZAP70] activates LAT.
LAT activates PLCG1/PLCG2.
PLCG1/PLCG2 activates Diacylglycerol.
Diacylglycerol indirectly activates RASGRP1 group (RASGRP1, RASGRP2, RASGRP3, RASGRP4).
RASGRP1 group activates HRAS group.
HTR7 activates GNB1 group (GNB1, GNB2, GNB3, GNB4, GNB5, GNG2, GNG3, GNG4, GNG5, GNG7, GNG8, GNG10, GNG11, GNG12, GNG14, GNG13, GNGT1, GNGT2, 123821983 [GNG5], 123822119 [GNG5], 123825297 [GNG5], 123825413 [GNG5], 123826542 [GNG5], 123812121 [GNG10], 123821470 [GNG10]).
HTR7 indirectly activates 3',5'-Cyclic AMP and Calcium cation.
3',5'-Cyclic AMP activates PRKACB/PRKACA.
PRKACB/PRKACA activates RASGRF1/RASGRF2 by phosphorylation.
RASGRF1/RASGRF2 activates HRAS group.
GNB1 group activates RASGRF1/RASGRF2.
Calcium cation activates CALM1 group (CALM1, CALML4, CALM2, CALM3, CALML3, CALML6, 123821009 [CALM], 123831240 [CALM]).
CALM1 group activates RASGRF1/RASGRF2.
GTP binds HRAS group.
SHOC2 binds HRAS group and RAF1.
SOS2/SOS1 activates HRAS/KRAS/NRAS and MRAS.
MRAS activates RASSF5, PIK3CA group, AFDN and RAPGEF5.
HRAS/KRAS/NRAS activates RASSF5, TIAM1, PIK3CA group, AFDN, RAF1, BRAP, RALGDS, PLCE1 and RIN1.
RASGRP1 group activates HRAS/KRAS/NRAS.
RASGRF1 activates HRAS/KRAS/NRAS, MRAS and RRAS.
RRAS activates RASSF5, PIK3CA group, RAF1, RALGDS, PLCE1 and RALBP1.

## Genes
NRAS (123804414): GTPase NRas [K07828]
EFNA4 (123804470): ephrin-A4 isoform X1 [K05462]
EFNA3 (123804521): ephrin-A3 isoform X1 [K05462]
NGF (123804625): beta-nerve growth factor [K02582]
RAP1A (123804635): ras-related protein Rap-1A [K04353]
CSF1 (123804682): macrophage colony-stimulating factor 1 isoform X1 [K05453]
NTRK1 (123804735): high affinity nerve growth factor receptor [K03176; EC 2.7.10.1]
SHC1 (123804815): SHC-transforming protein 1 isoform X1 [K06279]
EFNA1 (123804847): ephrin-A1 [K05462]
GNG4 (123804859): guanine nucleotide-binding protein G(I)/G(S)/G(O) subunit gamma-4 [K04541]
PAK3 (123805160): serine/threonine-protein kinase PAK 3 isoform X1 [K05733; EC 2.7.11.1]
GAB2 (123805416): GRB2-associated-binding protein 2 isoform X1 [K08091]
PAK1 (123805534): serine/threonine-protein kinase PAK 1 [K04409; EC 2.7.11.1]
PDGFD (123805628): platelet-derived growth factor D isoform X1 [K05450]
PLCG2 (123805718): 1-phosphatidylinositol 4,5-bisphosphate phosphodiesterase gamma-2 [K05859; EC 3.1.4.11]
123806278: group 10 secretory phospholipase A2-like [K01047; EC 3.1.1.4]
GNB2 (123806391): guanine nucleotide-binding protein G(I)/G(S)/G(T) subunit beta-2 [K04537]
RASA4B (123806504): ras GTPase-activating protein 4B [K17630]
MAPK1 (123806569): mitogen-activated protein kinase 1 [K04371; EC 2.7.11.24]
123806644: ras-related protein Ral-A-like [K07834]
NFKB1 (123806785): nuclear factor NF-kappa-B p105 subunit isoform X1 [K02580]
PLA2G12A (123806862): group XIIA secretory phospholipase A2 [K01047; EC 3.1.1.4]
EGF (123806865): pro-epidermal growth factor isoform X1 [K04357]
MAPK10 (123806902): mitogen-activated protein kinase 10 isoform X1 [K04440; EC 2.7.11.24]
MAPK9 (123807193): mitogen-activated protein kinase 9 isoform X1 [K04440; EC 2.7.11.24]
HRAS (123807317): GTPase HRas isoform X1 [K02833]
IGF2 (123807352): insulin-like growth factor II [K13769]
INS (123807354): insulin isoform X1 [K04526]
FGFR1 (123807471): fibroblast growth factor receptor 1 isoform X1 [K04362; EC 2.7.10.1]
ANGPT2 (123807479): angiopoietin-2 isoform X1 [K05466]
VEGFC (123807508): vascular endothelial growth factor C isoform X1 [K05449]
PDGFRB (123807517): platelet-derived growth factor receptor beta [K05089; EC 2.7.10.1]
IKBKB (123807522): inhibitor of nuclear factor kappa-B kinase subunit beta isoform X1 [K07209; EC 2.7.11.10]
RASA3 (123807596): ras GTPase-activating protein 3 [K12380]
FGF20 (123807646): fibroblast growth factor 20 [K04358]
SOS2 (123807983): son of sevenless homolog 2 isoform X1 [K03099]
CALM1 (123808002): calmodulin-1 [K02183]
RASGRP1 (123808019): RAS guanyl-releasing protein 1 isoform X1 [K04350]
CALML4 (123808036): calmodulin-like protein 4 isoform X1 [K02183]
ARF6 (123808048): ADP-ribosylation factor 6 [K07941]
PLA2G4B (123808057): cytosolic phospholipase A2 beta isoform X1 [K16342; EC 3.1.1.4]
FGF7 (123808069): fibroblast growth factor 7 [K04358]
MAP2K1 (123808110): dual specificity mitogen-activated protein kinase kinase 1 isoform X1 [K04368; EC 2.7.12.2]
GNB5 (123808220): guanine nucleotide-binding protein subunit beta-5 isoform X1 [K04539]
PGF (123808460): placenta growth factor isoform X1 [K16859]
123808510: serine/threonine-protein kinase PAK 6 [K05735; EC 2.7.11.1]
PLA2G4E (123808570): cytosolic phospholipase A2 epsilon [K16342; EC 3.1.1.4]
PLA2G4F (123808571): cytosolic phospholipase A2 zeta isoform X1 [K16342; EC 3.1.1.4]
PLA2G4D (123808572): cytosolic phospholipase A2 delta [K16342; EC 3.1.1.4]
AKT1 (123808608): RAC-alpha serine/threonine-protein kinase [K04456; EC 2.7.11.1]
SHC4 (123808639): SHC-transforming protein 4 [K17449]
GNG2 (123808681): guanine nucleotide-binding protein G(I)/G(S)/G(O) subunit gamma-2 [K07826]
PLD2 (123809425): phospholipase D2 [K01115; EC 3.1.4.4]
IGF1R (123809769): insulin-like growth factor 1 receptor isoform X1 [K05087; EC 2.7.10.1]
RASGRF1 (123809804): ras-specific guanine nucleotide-releasing factor 1 isoform X1 [K04349]
BDNF (123810054): brain-derived neurotrophic factor isoform X1 [K04355]
RRAS2 (123810187): ras-related protein R-Ras2 isoform X1 [K07830]
RALB (123810291): ras-related protein Ral-B [K07835]
RAC1 (123810462): ras-related C3 botulinum toxin substrate 1 [K04392]
IGF1 (123810596): insulin-like growth factor I isoform X1 [K05459]
GNB3 (123810635): guanine nucleotide-binding protein G(I)/G(S)/G(T) subunit beta-3 [K07825]
NTF3 (123810671): neurotrophin-3 [K04356]
PDGFA (123810721): platelet-derived growth factor subunit A isoform X1 [K04359]
FGF1 (123810790): fibroblast growth factor 1 [K18496]
PLA2G3 (123810931): group 3 secretory phospholipase A2 isoform X1 [K01047; EC 3.1.1.4]
FGF18 (123810976): fibroblast growth factor 18 [K04358]
GNGT1 (123811087): guanine nucleotide-binding protein G(T) subunit gamma-T1 [K04548]
SOS1 (123811120): son of sevenless homolog 1 isoform X1 [K03099]
EGFR (123811124): epidermal growth factor receptor isoform X1 [K04361; EC 2.7.10.1]
FLT4 (123811159): vascular endothelial growth factor receptor 3 isoform X1 [K05097; EC 2.7.10.1]
INSR (123811181): insulin receptor isoform X1 [K04527; EC 2.7.10.1]
FGFR4 (123811430): fibroblast growth factor receptor 4 isoform X1 [K05095; EC 2.7.10.1]
RAPGEF5 (123811479): rap guanine nucleotide exchange factor 5 [K08019]
HGF (123811490): hepatocyte growth factor isoform X1 [K05460]
RASGRP3 (123811574): ras guanyl-releasing protein 3 isoform X1 [K12362]
GNG11 (123811727): guanine nucleotide-binding protein G(I)/G(S)/G(O) subunit gamma-11 [K04546]
123811734: tyrosine-protein kinase ZAP-70 isoform X1 [K07360; EC 2.7.10.2]
CALM2 (123811737): calmodulin-2 [K02183]
REL (123811921): proto-oncogene c-Rel isoform X1 [K09254]
TGFA (123811931): protransforming growth factor alpha isoform X1 [K08774]
RALA (123811958): ras-related protein Ral-A [K07834]
123812121: guanine nucleotide-binding protein G(I)/G(S)/G(O) subunit gamma-10 [K04545]
KRAS (123812406): GTPase KRas isoform X1 [K07827]
RAP1B (123812719): ras-related protein Rap-1b [K07836]
RAB5B (123812867): ras-related protein Rab-5B [K07888]
TBK1 (123812878): serine/threonine-protein kinase TBK1 isoform X1 [K05410; EC 2.7.11.10]
GRIN2B (123813112): glutamate receptor ionotropic, NMDA 2B [K05210]
CSF1R (123813249): macrophage colony-stimulating factor 1 receptor isoform X1 [K05090; EC 2.7.10.1]
FGF23 (123813509): fibroblast growth factor 23 [K22428]
FGF6 (123813510): fibroblast growth factor 6 [K04358]
KITLG (123813523): kit ligand isoform X1 [K05461]
MAP2K2 (123813640): dual specificity mitogen-activated protein kinase kinase 2 [K04369; EC 2.7.12.2]
FGF2 (123813667): fibroblast growth factor 2 [K18497]
GNG7 (123813731): guanine nucleotide-binding protein G(I)/G(S)/G(O) subunit gamma-7 [K04543]
GAB1 (123813767): GRB2-associated-binding protein 1 isoform X1 [K09593]
SHC2 (123813838): SHC-transforming protein 2 [K17447]
FGF22 (123813920): LOW QUALITY PROTEIN: fibroblast growth factor 22 [K04358]
PDGFC (123814141): platelet-derived growth factor C [K05450]
EFNA2 (123814206): ephrin-A2 isoform X1 [K05462]
RAF1 (123814364): RAF proto-oncogene serine/threonine-protein kinase isoform X1 [K04366; EC 2.7.11.1]
RASA2 (123814395): ras GTPase-activating protein 2 isoform X1 [K08053]
ANGPT4 (123814659): angiopoietin-4 isoform X1 [K05467]
RALGAPB (123814723): ral GTPase-activating protein subunit beta isoform X1 [K25769]
PLCG1 (123814793): 1-phosphatidylinositol 4,5-bisphosphate phosphodiesterase gamma-1 isoform X1 [K01116; EC 3.1.4.11]
STK4 (123814838): serine/threonine-protein kinase 4 [K04411]
BCL2L1 (123814855): bcl-2-like protein 1 isoform X1 [K04570]
RALGAPA2 (123815314): ral GTPase-activating protein subunit alpha-2 isoform X1 [K25768]
PAK5 (123815356): serine/threonine-protein kinase PAK 5 [K05736; EC 2.7.11.1]
GRIN2A (123815475): glutamate receptor ionotropic, NMDA 2A [K05209]
123815479: ras-related protein Rab-5A-like [K07887]
SHC3 (123815569): SHC-transforming protein 3 isoform X1 [K17448]
PDGFRA (123815579): platelet-derived growth factor receptor alpha isoform X1 [K04363; EC 2.7.10.1]
FGFR3 (123815667): fibroblast growth factor receptor 3 isoform X1 [K05094; EC 2.7.10.1]
KDR (123815784): vascular endothelial growth factor receptor 2 [K05098; EC 2.7.10.1]
KIT (123815790): mast/stem cell growth factor receptor Kit isoform X1 [K05091; EC 2.7.10.1]
RGL2 (123815841): ral guanine nucleotide dissociation stimulator-like 2 isoform X1 [K17636]
PLA2G6 (123816071): 85/88 kDa calcium-independent phospholipase A2 isoform X1 [K16343; EC 3.1.1.4]
PDGFB (123816209): platelet-derived growth factor subunit B [K17386]
SYNGAP1 (123816229): ras/Rap GTPase-activating protein SynGAP isoform X1 [K17631]
RAC2 (123816243): ras-related C3 botulinum toxin substrate 2 [K07860]
PRKACB (123816440): cAMP-dependent protein kinase catalytic subunit beta isoform X1 [K04345; EC 2.7.11.11]
GNG12 (123816445): guanine nucleotide-binding protein G(I)/G(S)/G(O) subunit gamma-12 [K04347]
GNG5 (123816473): guanine nucleotide-binding protein G(I)/G(S)/G(O) subunit gamma-5 [K04542]
RAB5C (123816777): ras-related protein Rab-5C [K07889]
123816833: T cell receptor alpha chain V region [K10784]
NF1 (123816854): neurofibromin isoform X1 [K08052]
KSR1 (123816993): kinase suppressor of Ras 1 isoform X1 [K14958]
GNGT2 (123817087): guanine nucleotide-binding protein G(I)/G(S)/G(O) subunit gamma-T2 [K04549]
NGFR (123817259): tumor necrosis factor receptor superfamily member 16 [K02583]
GRB2 (123817350): growth factor receptor-bound protein 2 [K04364]
RAC3 (123817374): ras-related C3 botulinum toxin substrate 3 isoform X1 [K07861]
PRKCA (123817558): protein kinase C alpha type [K02677; EC 2.7.11.13]
EFNA5 (123818097): ephrin-A5 isoform X1 [K05462]
ABL2 (123818357): tyrosine-protein kinase ABL2 isoform X1 [K08887; EC 2.7.10.2]
RGL1 (123818378): ral guanine nucleotide dissociation stimulator-like 1 isoform X1 [K17635]
PLA2G4A (123818381): cytosolic phospholipase A2 isoform X1 [K16342; EC 3.1.1.4]
FASLG (123818449): tumor necrosis factor ligand superfamily member 6 [K04389]
RASAL2 (123818549): ras GTPase-activating protein nGAP isoform X1 [K17633]
FGF10 (123819554): fibroblast growth factor 10 [K04358]
GNG10 (123819929): guanine nucleotide-binding protein G(I)/G(S)/G(O) subunit gamma-10 [K04545]
TEK (123820012): angiopoietin-1 receptor isoform X1 [K05121; EC 2.7.10.1]
NTRK2 (123820257): BDNF/NT-3 growth factors receptor isoform X1 [K04360; EC 2.7.10.1]
RASSF5 (123820624): ras association domain-containing protein 5 isoform X1 [K08015]
EXOC2 (123820781): exocyst complex component 2 [K17637]
MAPK8 (123820887): mitogen-activated protein kinase 8 isoform X1 [K04440; EC 2.7.11.24]
PTPN11 (123820995): tyrosine-protein phosphatase non-receptor type 11 isoform X1 [K07293; EC 3.1.3.48]
123821009: calmodulin-1-like [K02183]
PLA2G12B (123821116): group XIIB secretory phospholipase A2-like protein isoform X1 [K01047; EC 3.1.1.4]
VEGFA (123821417): vascular endothelial growth factor A [K05448]
123821470: guanine nucleotide-binding protein G(I)/G(S)/G(O) subunit gamma-10 [K04545]
BRAP (123821836): BRCA1-associated protein [K10632; EC 2.3.2.27]
AFDN (123821913): afadin isoform X1 [K05702]
123821983: guanine nucleotide-binding protein G(I)/G(S)/G(O) subunit gamma-5 [K04542]
KSR2 (123822036): kinase suppressor of Ras 2 [K18529; EC 2.7.11.1]
123822119: guanine nucleotide-binding protein G(I)/G(S)/G(O) subunit gamma-5 [K04542]
PLA2G1B (123822352): phospholipase A2 [K01047; EC 3.1.1.4]
FLT1 (123822657): vascular endothelial growth factor receptor 1 [K05096; EC 2.7.10.1]
FLT3 (123822727): receptor-type tyrosine-protein kinase FLT3 [K05092; EC 2.7.10.1]
FGF9 (123822789): fibroblast growth factor 9 [K04358]
CALM3 (123823025): calmodulin-3 [K02183]
GNG8 (123823052): guanine nucleotide-binding protein G(I)/G(S)/G(O) subunit gamma-8 [K04544]
IKBKG (123823081): NF-kappa-B essential modulator isoform X1 [K07210]
GRIN1 (123823352): glutamate receptor ionotropic, NMDA 1 isoform X1 [K05208]
ABL1 (123823364): tyrosine-protein kinase ABL1 isoform X1 [K06619; EC 2.7.10.2]
RASAL1 (123823378): rasGAP-activating-like protein 1 [K17632]
RALGDS (123823464): ral guanine nucleotide dissociation stimulator isoform X1 [K08732]
AKT2 (123823743): RAC-beta serine/threonine-protein kinase [K04456; EC 2.7.11.1]
RASGRP4 (123823849): RAS guanyl-releasing protein 4 isoform X1 [K12363]
PAK4 (123823859): serine/threonine-protein kinase PAK 4 [K05734; EC 2.7.11.1]
PRKCG (123824140): protein kinase C gamma type [K19663; EC 2.7.11.13]
FGF16 (123824352): fibroblast growth factor 16 [K04358]
FOXO4 (123824358): forkhead box protein O4 [K12358]
MET (123824375): hepatocyte growth factor receptor isoform X1 [K05099; EC 2.7.10.1]
123824520: transforming protein RhoA-like isoform X1 [K04513]
PIK3R1 (123824527): phosphatidylinositol 3-kinase regulatory subunit alpha isoform X1 [K02649]
RASGRF2 (123824628): ras-specific guanine nucleotide-releasing factor 2 isoform X1 [K12326]
RASA1 (123824870): ras GTPase-activating protein 1 [K04352]
RALGAPA1 (123825087): ral GTPase-activating protein subunit alpha-1 isoform X1 [K25768]
123825297: guanine nucleotide-binding protein G(I)/G(S)/G(O) subunit gamma-5 [K04542]
GNG13 (123825394): guanine nucleotide-binding protein G(I)/G(S)/G(O) subunit gamma-13 isoform X1 [K04547]
123825413: guanine nucleotide-binding protein G(I)/G(S)/G(O) subunit gamma-5 [K04542]
PRKCB (123825494): protein kinase C beta type isoform X1 [K19662; EC 2.7.11.13]
MAPK3 (123825523): mitogen-activated protein kinase 3 [K04371; EC 2.7.11.24]
LAT (123825544): linker for activation of T-cells family member 1 isoform X1 [K07362]
123825630: LOW QUALITY PROTEIN: serine/threonine-protein kinase PAK 1-like [K04409; EC 2.7.11.1]
RALBP1 (123826086): ralA-binding protein 1 [K08773]
123826542: guanine nucleotide-binding protein G(I)/G(S)/G(O) subunit gamma-5 [K04542]
PIK3CA (123826750): phosphatidylinositol 4,5-bisphosphate 3-kinase catalytic subunit alpha isoform [K00922; EC 2.7.1.153]
PLD1 (123826776): phospholipase D1 isoform X1 [K01115; EC 3.1.4.4]
PAK2 (123826853): serine/threonine-protein kinase PAK 2 [K04410; EC 2.7.11.1]
PLA1A (123826858): phospholipase A1 member A isoform X1 [K13618; EC 3.1.1.111]
GNB4 (123827153): guanine nucleotide-binding protein subunit beta-4 [K04538]
TIAM1 (123827960): rho guanine nucleotide exchange factor TIAM1 isoform X1 [K05731]
ETS2 (123828039): protein C-ets-2 [K21932]
PRKACA (123828245): cAMP-dependent protein kinase catalytic subunit alpha [K04345; EC 2.7.11.11]
PIK3R2 (123828291): phosphatidylinositol 3-kinase regulatory subunit beta [K02649]
GNG14 (123828441): putative guanine nucleotide-binding protein G(I)/G(S)/G(O) subunit gamma-14 [K04347]
RASAL3 (123828459): RAS protein activator like-3 isoform X1 [K17634]
FGF17 (123828462): fibroblast growth factor 17 isoform X1 [K04358]
CHUK (123828668): inhibitor of nuclear factor kappa-B kinase subunit alpha isoform X1 [K04467; EC 2.7.11.10]
FGFR2 (123828714): fibroblast growth factor receptor 2 isoform X1 [K05093; EC 2.7.10.1]
PLCE1 (123828777): 1-phosphatidylinositol 4,5-bisphosphate phosphodiesterase epsilon-1 isoform X1 [K05860; EC 3.1.4.11]
FGF8 (123828974): fibroblast growth factor 8 isoform X1 [K04358]
SHOC2 (123829098): leucine-rich repeat protein SHOC-2 [K19613]
HTR7 (123829150): 5-hydroxytryptamine receptor 7 isoform X1 [K04163]
FGF3 (123829212): fibroblast growth factor 3 [K04358]
FGF19 (123829213): fibroblast growth factor 19 [K22603]
123829227: HRAS-like suppressor 3 [K16817; EC 3.1.1.32, 3.1.1.4]
RASGRP2 (123829277): RAS guanyl-releasing protein 2 isoform X1 [K12361]
BAD (123829336): bcl2-associated agonist of cell death [K02158]
123829356: HRAS-like suppressor 3 [K16817; EC 3.1.1.32, 3.1.1.4]
VEGFB (123829410): vascular endothelial growth factor B isoform X1 [K16858]
GNG3 (123829444): guanine nucleotide-binding protein G(I)/G(S)/G(O) subunit gamma-3 [K04540]
123829488: HRAS-like suppressor 3 [K16817; EC 3.1.1.32, 3.1.1.4]
RELA (123829518): transcription factor p65 [K04735]
FGF4 (123829593): fibroblast growth factor 4 [K04358]
RIN1 (123829604): ras and Rab interactor 1 isoform X1 [K17638]
VEGFD (123830134): vascular endothelial growth factor D isoform X1 [K05449]
FGF21 (123830210): fibroblast growth factor 21 isoform X1 [K22429]
FLT3LG (123830294): fms-related tyrosine kinase 3 ligand isoform X1 [K05454]
RRAS (123830304): ras-related protein R-Ras [K07829]
NTF4 (123830318): neurotrophin-4 [K12457]
RHOA (123830380): transforming protein RhoA [K04513]
PIK3CB (123830565): phosphatidylinositol 4,5-bisphosphate 3-kinase catalytic subunit beta isoform isoform X1 [K00922; EC 2.7.1.153]
RASSF1 (123830614): ras association domain-containing protein 1 isoform X1 [K09850]
RAB5A (123830616): ras-related protein Rab-5A [K07887]
MRAS (123830760): ras-related protein M-Ras [K07831]
CALML3 (123831226): calmodulin-like protein 3 [K02183]
123831240: calmodulin-like [K02183]
FGF5 (123831289): fibroblast growth factor 5 [K04358]
123831548: phospholipase A2 group V-like [K01047; EC 3.1.1.4]
EPHA2 (123831625): ephrin type-A receptor 2 [K05103; EC 2.7.10.1]
CDC42 (123831835): cell division control protein 42 homolog isoform X1 [K04393]
CALML6 (123831845): calmodulin-like protein 6 isoform X1 [K02183]
PIK3CD (123831922): phosphatidylinositol 4,5-bisphosphate 3-kinase catalytic subunit delta isoform isoform X1 [K00922; EC 2.7.1.153]
PLA2G2D (123832005): group IID secretory phospholipase A2 [K01047; EC 3.1.1.4]
PLA2G2A (123832016): phospholipase A2, membrane associated [K01047; EC 3.1.1.4]
123832120: phospholipase A2 group V-like [K01047; EC 3.1.1.4]
123832149: phospholipase A2 group V-like [K01047; EC 3.1.1.4]
PLA2G2E (123832151): group IIE secretory phospholipase A2 [K01047; EC 3.1.1.4]
PLA2G2F (123832250): group IIF secretory phospholipase A2 isoform X1 [K01047; EC 3.1.1.4]
PLA2G2C (123832251): putative inactive group IIC secretory phospholipase A2 isoform X1 [K01047; EC 3.1.1.4]
AKT3 (123832297): RAC-gamma serine/threonine-protein kinase [K04456; EC 2.7.11.1]
123832298: phosphatidylinositol 3-kinase regulatory subunit gamma isoform X1 [K02649]
GNB1 (123832310): guanine nucleotide-binding protein G(I)/G(S)/G(T) subunit beta-1 [K04536]
ETS1 (123832500): protein C-ets-1 isoform X1 [K02678]
ELK1 (123832645): ETS domain-containing protein Elk-1 [K04375]
ANGPT1 (123833335): angiopoietin-1 isoform X1 [K05465]

## Compounds on the reference map, across all species
GDP; GTP; Calcium cation; Diacylglycerol; 3',5'-Cyclic AMP; D-myo-Inositol 1,4,5-trisphosphate; Phosphatidylinositol-3,4,5-trisphosphate

## Related pathways
MAPK signaling pathway; Rap1 signaling pathway; Calcium signaling pathway; Endocytosis; PI3K-Akt signaling pathway; T cell receptor signaling pathway; Long-term potentiation; Regulation of actin cytoskeleton
